# Photosynthesis > photophosphorylation > cytochrome b6/f complex > component PetL/VI

Organism: Zea mays
Source: MapMan bin assignment (MapMan store resource 537)

Genes assigned to this bin (1):
- petL (cytochrome b6/f complex subunit VI)

Identifier: 1.1.2.6
Parent bin: Photosynthesis > photophosphorylation > cytochrome b6/f complex
